Protein glycosylation in Actinomadura darangshiensis

Class: Protein modification. Proteins placed by automatic annotation (unreviewed entries).

Other members. Genes: E1293_03710 (A0A4R5BWV6), E1293_44650 (A0A4V2YQE7)
